# Dolichospermum sp. DL01

Carbohydrate-active enzymes of this genome, by CAZy family (locus or protein name [GenBank protein]).
Taxonomy ID: 2717871
Lineage: cellular organisms; Bacteria; Bacillati; Cyanobacteriota/Melainabacteria group; Cyanobacteriota; Cyanophyceae; Nostocales; Aphanizomenonaceae; Dolichospermum; unclassified Dolichospermum
Glycoside Hydrolases (GH) in 21 proteins; GlycosylTransferases (GT) in 72 proteins; Carbohydrate Esterases (CE) in 5 proteins; Carbohydrate-Binding Modules (CBM) in 3 proteins

GH3
  HEQ26_16595 (NagZ) [QSV64130.1]
GH5
  HEQ26_03225 [QSV61913.1]
  HEQ26_10395 (fragment) [QSV63102.1]
GH13
  HEQ26_00705 [QSV61495.1]
GH23
  HEQ26_00535 [QSV61466.1]
GH24
  HEQ26_03770 [QSV62011.1]
  HEQ26_03820 (fragment) [QSV62019.1]
GH38
  HEQ26_09285 [QSV62916.1]
GH57
  HEQ26_11115 [QSV63211.1]
  HEQ26_12605 [QSV65334.1]
  HEQ26_14350 [QSV63762.1]
GH65
  HEQ26_01915 (PgmB) [QSV61698.1]
GH77
  HEQ26_05390 (MalQ) [QSV62276.1]
GH100
  HEQ26_01255 [QSV61585.1]
GH102
  HEQ26_20935 [QSV64842.1]
  HEQ26_09010 [QSV62868.1]
GH104
  HEQ26_04855 [QSV65234.1]
GH116
  HEQ26_14425 [QSV63775.1]
GH176
  HEQ26_03620 [QSV61984.1]
GHnc
  HEQ26_20365 [QSV64748.1]
  HEQ26_08040 [QSV62714.1]
GT1
  HEQ26_11190 [QSV63222.1]
  HEQ26_10770 [QSV63155.1]
GT2
  HEQ26_00210 [QSV61419.1]
  HEQ26_12645 [QSV63464.1]
  HEQ26_11300 [QSV65320.1]
  HEQ26_08775 [QSV65283.1]
  HEQ26_14510 [QSV63789.1]
  HEQ26_12135 [QSV63379.1]
  HEQ26_18220 [QSV64398.1]
  HEQ26_08015 [QSV62711.1]
  HEQ26_00150 [QSV61408.1]
  HEQ26_00200 [QSV61417.1]
  HEQ26_05995 [QSV62372.1]
  HEQ26_00145 [QSV61407.1]
  HEQ26_18225 [QSV64399.1]
  HEQ26_17960 [QSV64353.1]
  HEQ26_13570 [QSV63625.1]
  HEQ26_16855 [QSV64168.1]
  HEQ26_19810 [QSV64652.1]
  HEQ26_22485 [QSV65106.1]
  HEQ26_14515 [QSV63790.1]
GT4
  HEQ26_18960 [QSV64513.1]
  HEQ26_19815 [QSV64653.1]
  HEQ26_06090 [QSV65246.1]
  HEQ26_06760 [QSV62506.1]
  HEQ26_09655 [QSV62979.1]
  HEQ26_00170 [QSV61411.1]
  HEQ26_00205 [QSV61418.1]
  HEQ26_19820 [QSV64654.1]
  HEQ26_16060 [QSV64045.1]
  HEQ26_06040 [QSV62379.1]
  HEQ26_03740 [QSV62006.1]
  HEQ26_06740 [QSV62503.1]
  HEQ26_14500 [QSV63788.1]
  HEQ26_00795 [QSV61512.1]
  HEQ26_16065 [QSV65382.1]
  HEQ26_08060 [QSV62718.1]
  HEQ26_19800 [QSV65440.1]
  HEQ26_06025 [QSV62376.1]
  HEQ26_04110 [QSV62064.1]
  HEQ26_14480 [QSV63785.1]
  HEQ26_11790 [QSV63323.1]
  HEQ26_07105 [QSV62562.1]
  HEQ26_08145 [QSV62728.1]
  HEQ26_14405 [QSV65355.1]
  HEQ26_18970 [QSV64515.1]
  HEQ26_14490 [QSV63787.1]
  HEQ26_01920 [QSV61699.1]
  HEQ26_14520 [QSV63791.1]
  HEQ26_14470 [QSV63783.1]
  HEQ26_10150 [QSV63059.1]
  HEQ26_07460 [QSV62618.1]
GT4+GT4
  HEQ26_06745 (fragment) [QSV62504.1]
GT5
  HEQ26_12020 (GlgA) [QSV63362.1]
GT9
  HEQ26_15490 [QSV63948.1]
GT19
  HEQ26_02615 (LpxB) [QSV61812.1]
GT21
  HEQ26_14625 [QSV65360.1]
GT26
  HEQ26_11465 [QSV63265.1]
  HEQ26_14590 [QSV65359.1]
GT28
  HEQ26_19140 (MurG) [QSV64545.1]
GT35
  HEQ26_08585 [QSV62802.1]
GT39
  HEQ26_18770 [QSV64482.1]
GT41
  HEQ26_00675 [QSV65178.1]
GT51
  HEQ26_13075 (PbpC) [QSV65340.1]
  HEQ26_08715 [QSV62825.1]
  HEQ26_16235 [QSV64074.1]
  HEQ26_17130 [QSV65404.1]
GT119
  HEQ26_07895 (RodA) [QSV62691.1]
  HEQ26_13800 [QSV63668.1]
GT121
  HEQ26_11960 (IctB) [QSV63352.1]
GTnc
  HEQ26_07465 [QSV62619.1]
  HEQ26_05815 [QSV62342.1]
CE4
  HEQ26_12930 [QSV63514.1]
  HEQ26_08785 [QSV62835.1]
  HEQ26_20950 [QSV64845.1]
CE9
  HEQ26_06935 (NagA) [QSV62536.1]
CE11
  HEQ26_02600 (fragment) [QSV65205.1]
CBM42
  HEQ26_03240 [QSV61916.1]
CBM50
  HEQ26_01600 [QSV61642.1]
  HEQ26_15460 [QSV63943.1]